Galactose metabolism in Gossypium armourianum

Class: Carbohydrate metabolism. Proteins placed by automatic annotation (unreviewed entries).

Member: UDP-glucose 4-epimerase (EC 5.1.3.2). Genes: Goarm_011787 (A0A7J9IXV6), Goarm_011261 (A0A7J9IZ11), Goarm_007439 (A0A7J9JLU5), Goarm_001740 (A0A7J9K637)
  UDP-alpha-D-glucose = UDP-alpha-D-galactose [RHEA:22168]
